A KEGG organism pathway
Organism: Salinivibrio kushneri (Prokaryotes > Bacteria > other Gammaproteobacteria > Salinivibrio)
Derived from the reference map by orthology, which does not show that the pathway is active here.

Reactions
* Acetyl-CoA <=> Acetoacetyl-CoA. 2 Acetyl-CoA <=> CoA + Acetoacetyl-CoA (R00238, EC 2.3.1.9). Catalysed by acetyl-CoA C-acetyltransferase: FCN78_03130.
* Succinate semialdehyde => Succinate. Succinate semialdehyde + NAD+ + H2O <=> Succinate + NADH + H+ (R00713, EC 1.2.1.16). Catalysed by succinate-semialdehyde dehydrogenase / glutarate-semialdehyde dehydrogenase: FCN78_07470.
* Succinate semialdehyde => Succinate. Succinate semialdehyde + NADP+ + H2O <=> Succinate + NADPH + H+ (R00714, EC 1.2.1.16, 1.2.1.79). Catalysed by succinate-semialdehyde dehydrogenase / glutarate-semialdehyde dehydrogenase: FCN78_07470.
* Acetoacetate => Acetoacetyl-CoA. ATP + Acetoacetate + CoA <=> AMP + Diphosphate + Acetoacetyl-CoA (R01357, EC 6.2.1.16). Catalysed by acetoacetyl-CoA synthetase: FCN78_12025.
* Succinate <=> Fumarate. Quinone + Succinate <=> Hydroquinone + Fumarate (R02164, EC 1.3.5.1). Catalysed by succinate dehydrogenase flavoprotein subunit: sdhA (FCN78_04710); succinate dehydrogenase iron-sulfur subunit: FCN78_04715; succinate dehydrogenase cytochrome b subunit: sdhC (FCN78_04700); succinate dehydrogenase membrane anchor subunit: sdhD (FCN78_04705); succinate dehydrogenase flavoprotein subunit: frdA (FCN78_11875); succinate dehydrogenase iron-sulfur subunit: FCN78_11880; succinate dehydrogenase subunit C: frdC (FCN78_11885); succinate dehydrogenase subunit D: frdD (FCN78_11890).
* Pyruvate => Acetyl-CoA. Acetyl-CoA + Formate <=> CoA + Pyruvate (R00212, EC 2.3.1.54). Catalysed by formate C-acetyltransferase: pflB (FCN78_04225).
* Pyruvate => (S)-2-Acetolactate. (S)-2-Acetolactate + CO2 <=> 2 Pyruvate (R00226, EC 2.2.1.6). Catalysed by acetolactate synthase I/II/III large subunit: alsS (FCN78_05590), FCN78_11320, FCN78_12925; acetolactate synthase I/III small subunit: ilvN (FCN78_11315); acetolactate synthase II small subunit: ilvM (FCN78_12930).
* (S)-2-Acetolactate => (R)-Acetoin. (S)-2-Acetolactate <=> (R)-Acetoin + CO2 (R02948, EC 4.1.1.5). Catalysed by acetolactate decarboxylase: budA (FCN78_05595).
* Diacetyl => (S)-Acetoin. Diacetyl + NADH + H+ <=> (S)-Acetoin + NAD+ (R09078, EC 1.1.1.304). Catalysed by meso-butanediol dehydrogenase / (S,S)-butanediol dehydrogenase / diacetyl reductase: FCN78_05585.
* (S)-Acetoin <=> (S,S)-Butane-2,3-diol. (S,S)-Butane-2,3-diol + NAD+ <=> (S)-Acetoin + NADH + H+ (R03707, EC 1.1.1.76). Catalysed by meso-butanediol dehydrogenase / (S,S)-butanediol dehydrogenase / diacetyl reductase: FCN78_05585.
* Butanal => Butanoyl-CoA. Butanal + CoA + NAD+ <=> Butanoyl-CoA + NADH + H+ (R01172, EC 1.2.1.10). Catalysed by acetaldehyde dehydrogenase / alcohol dehydrogenase: adhE (FCN78_08890).
* Crotonoyl-CoA => Butanoyl-CoA. Butanoyl-CoA + NAD+ <=> Crotonoyl-CoA + NADH + H+ (R01171, EC 1.3.1.44). Catalysed by enoyl-[acyl-carrier protein] reductase / trans-2-enoyl-CoA reductase (NAD+): FCN78_05180.
* Crotonoyl-CoA <=> (S)-3-Hydroxybutanoyl-CoA. (S)-3-Hydroxybutanoyl-CoA <=> Crotonoyl-CoA + H2O (R03026, EC 4.2.1.17). Catalysed by 3-hydroxyacyl-CoA dehydrogenase / enoyl-CoA hydratase / 3-hydroxybutyryl-CoA epimerase: fadJ (FCN78_09575); 3-hydroxyacyl-CoA dehydrogenase / enoyl-CoA hydratase / 3-hydroxybutyryl-CoA epimerase / enoyl-CoA isomerase: fadB (FCN78_00075).
* (S)-3-Hydroxybutanoyl-CoA <=> Acetoacetyl-CoA. (S)-3-Hydroxybutanoyl-CoA + NAD+ <=> Acetoacetyl-CoA + NADH + H+ (R01975, EC 1.1.1.35). Catalysed by 3-hydroxyacyl-CoA dehydrogenase / enoyl-CoA hydratase / 3-hydroxybutyryl-CoA epimerase: fadJ; 3-hydroxyacyl-CoA dehydrogenase / enoyl-CoA hydratase / 3-hydroxybutyryl-CoA epimerase / enoyl-CoA isomerase: fadB.
* (S)-3-Hydroxybutanoyl-CoA <=> (R)-3-Hydroxybutanoyl-CoA (R03276, EC 5.1.2.3). Catalysed by 3-hydroxyacyl-CoA dehydrogenase / enoyl-CoA hydratase / 3-hydroxybutyryl-CoA epimerase: fadJ; 3-hydroxyacyl-CoA dehydrogenase / enoyl-CoA hydratase / 3-hydroxybutyryl-CoA epimerase / enoyl-CoA isomerase: fadB.
* (R)-3-Hydroxybutanoyl-CoA <=> Acetoacetyl-CoA. (R)-3-Hydroxybutanoyl-CoA + NADP+ <=> Acetoacetyl-CoA + NADPH + H+ (R01977, EC 1.1.1.36). Catalysed by acetoacetyl-CoA reductase: FCN78_03135.
* (R)-3-Hydroxybutanoyl-CoA <=> Poly-beta-hydroxybutyrate. n (R)-3-Hydroxybutanoyl-CoA <=> Poly-beta-hydroxybutyrate + n CoA (R04254, EC 2.3.1.304). Catalysed by poly[(R)-3-hydroxyalkanoate] polymerase subunit PhaC: phaC (FCN78_03120).
* Glutaconyl-1-CoA => Crotonoyl-CoA. Glutaconyl-1-CoA <=> Crotonoyl-CoA + CO2 (R03028, EC 1.3.8.6, 7.2.4.5). Catalysed by carboxybiotin decarboxylase: FCN78_02900.
* meso-2,3-Butanediol <=> (R)-Acetoin. meso-2,3-Butanediol + NAD+ <=> (R)-Acetoin + NADH + H+ (R10505, EC 1.1.1.-). Catalysed by meso-butanediol dehydrogenase / (S,S)-butanediol dehydrogenase / diacetyl reductase: FCN78_05585.

This pathway is Butanoate metabolism - Salinivibrio kushneri.
KEGG pathway sks00650
Class: Metabolism > Carbohydrate metabolism
